Taurine and hypotaurine metabolism - Tessaracoccus sp. T2.5-30
KEGG pathway tez00430
Organism: Tessaracoccus sp. T2.5-30 (Prokaryotes > Bacteria > Actinomycetota > Tessaracoccus)
Derived from the reference map by orthology, which does not show that the pathway is active here.
Class: Metabolism > Metabolism of other amino acids

## Phosphate acetyltransferase-acetate kinase pathway, acetyl-CoA => acetate (module M00579, complete in this genome)
Step 1: Acetyl-CoA <=> Acetyl phosphate. Acetyl-CoA + Orthophosphate <=> CoA + Acetyl phosphate (R00230, EC 2.3.1.8). Catalysed by phosphate acetyltransferase: BKM78_07120, BKM78_13745.
Step 2: Acetyl phosphate <=> Acetate. ATP + Acetate <=> ADP + Acetyl phosphate (R00315, EC 2.7.2.1). Catalysed by acetate kinase: BKM78_07125.

## Further reactions
  Taurine => 5-L-Glutamyl-taurine. (5-L-Glutamyl)-peptide + Taurine <=> Peptide + 5-L-Glutamyl-taurine (R01687, EC 2.3.2.2). Catalysed by gamma-glutamyltranspeptidase / glutathione hydrolase: BKM78_09840.
  L-Alanine <=> Pyruvate. L-Alanine + NAD+ + H2O <=> Pyruvate + Ammonia + NADH + H+ (R00396, EC 1.4.1.1). Catalysed by alanine dehydrogenase: BKM78_08880.

## Modules complete in this genome
  Phosphate acetyltransferase-acetate kinase pathway, acetyl-CoA => acetate (M00579)
